Organism: Ruminobacter amylophilus. Proteins placed by automatic annotation (unreviewed entries).

Sub-pathway: FMN from riboflavin (ATP route)
Step 1 of 1: riboflavin kinase (EC 2.7.1.26); FAD synthase (EC 2.7.7.2). Genes: SAMN02910344_00731 (A0A662ZGA4)
  riboflavin + ATP = FMN + ADP + H(+) [RHEA:14357]
  FMN + ATP + H(+) = FAD + diphosphate [RHEA:17237]

Pathway: FMN biosynthesis (cofactor biosynthesis) in Ruminobacter amylophilus.
